A KEGG organism pathway
Organism: Janibacter sp. YB324 (Prokaryotes > Bacteria > Actinomycetota > Janibacter)
Derived from the reference map by orthology, which does not show that the pathway is active here.
Only part of this genome's gene assignments is listed here.

## Reaction sequence 1
(1) L-Aspartate => Iminoaspartate. L-Aspartate + Oxygen <=> Iminoaspartate + Hydrogen peroxide (R00481, EC 1.4.3.16). Catalysed by L-aspartate oxidase: H7A72_13165.
(2) Iminoaspartate => Quinolinate. Quinolinate + 2 H2O + Orthophosphate <=> Iminoaspartate + Glycerone phosphate (R04292, EC 2.5.1.72). Catalysed by quinolinate synthase: nadA (H7A72_06585).
(3) Quinolinate => Nicotinate D-ribonucleotide. Nicotinate D-ribonucleotide + Diphosphate + CO2 <=> Quinolinate + 5-Phospho-alpha-D-ribose 1-diphosphate (R03348, EC 2.4.2.19). Catalysed by nicotinate-nucleotide pyrophosphorylase (carboxylating): nadC (H7A72_13160).
(4) Nicotinate D-ribonucleotide <=> Deamino-NAD+. ATP + Nicotinate D-ribonucleotide <=> Diphosphate + Deamino-NAD+ (R03005, EC 2.7.7.18). Catalysed by nicotinate-nucleotide adenylyltransferase: H7A72_05495.
(5) Deamino-NAD+ => NAD+. ATP + Deamino-NAD+ + Ammonia <=> AMP + Diphosphate + NAD+ (R00189, EC 6.3.1.5). Catalysed by NAD+ synthase: nadE (H7A72_11940). Alternatively: ATP + Deamino-NAD+ + L-Glutamine + H2O <=> AMP + Diphosphate + NAD+ + L-Glutamate (R00257, EC 6.3.5.1). Catalysed by NAD+ synthase (glutamine-hydrolysing): H7A72_15150.

## Further reactions
  Maleic acid <=> Fumarate (R01087, EC 5.2.1.1). Catalysed by maleate isomerase: H7A72_15515.
  Succinate semialdehyde => Succinate. Succinate semialdehyde + NAD+ + H2O <=> Succinate + NADH + H+ (R00713, EC 1.2.1.16). Catalysed by succinate-semialdehyde dehydrogenase / glutarate-semialdehyde dehydrogenase: H7A72_05125, H7A72_06415, H7A72_12255.
  Succinate semialdehyde => Succinate. Succinate semialdehyde + NADP+ + H2O <=> Succinate + NADPH + H+ (R00714, EC 1.2.1.16, 1.2.1.79). Catalysed by succinate-semialdehyde dehydrogenase / glutarate-semialdehyde dehydrogenase: H7A72_05125, H7A72_06415, H7A72_12255.
  Nicotinate D-ribonucleotide <=> Nicotinate. Nicotinate D-ribonucleotide + Diphosphate + ADP + Orthophosphate <=> Nicotinate + 5-Phospho-alpha-D-ribose 1-diphosphate + ATP + H2O + H+ (R01724, EC 6.3.4.21). Catalysed by nicotinate phosphoribosyltransferase: H7A72_10850.
  Nicotinate D-ribonucleotide => Nicotinate D-ribonucleoside. Nicotinate D-ribonucleotide + H2O <=> Nicotinate D-ribonucleoside + Orthophosphate (R03346, EC 3.1.3.5). Catalysed by 5'-nucleotidase: H7A72_02025.
  Nicotinate D-ribonucleoside <=> Nicotinate. Nicotinate D-ribonucleoside + Orthophosphate <=> Nicotinate + alpha-D-Ribose 1-phosphate + H+ (R02295, EC 2.4.2.1). Catalysed by purine-nucleoside phosphorylase: H7A72_11685.
  Deamino-NAD+ => Nicotinate D-ribonucleotide. Deamino-NAD+ + H2O <=> AMP + Nicotinate D-ribonucleotide (R03004, EC 3.6.1.22). Catalysed by NAD+ diphosphatase: nudC (H7A72_03675).
  Nicotinamide => Nicotinate. Nicotinamide + H2O <=> Nicotinate + Ammonia (R01268, EC 3.5.1.19). Catalysed by nicotinamidase/pyrazinamidase: H7A72_10890.
  NAD+ => Nicotinamide D-ribonucleotide. NAD+ + H2O <=> AMP + Nicotinamide D-ribonucleotide (R00103, EC 3.6.1.22). Catalysed by NAD+ diphosphatase: nudC.
  Nicotinamide D-ribonucleotide <=> NAD+. ATP + Nicotinamide D-ribonucleotide <=> Diphosphate + NAD+ (R00137, EC 2.7.7.18). Catalysed by nicotinate-nucleotide adenylyltransferase: H7A72_05495.
  NAD+ => NADP+. ATP + NAD+ <=> ADP + NADP+ (R00104, EC 2.7.1.23). Catalysed by NAD+ kinase: H7A72_09075.
  NAD+ <=> NADP+. NADPH + NAD+ + H+ <=> NADP+ + NADH + H+ (R13176, EC 7.1.1.1). Catalysed by proton-translocating NAD(P)+ transhydrogenase subunit alpha: H7A72_13895; proton-translocating NAD(P)+ transhydrogenase subunit beta: pntB (H7A72_13890).
  Nicotinamide D-ribonucleotide => Nicotinate D-ribonucleotide. Nicotinamide D-ribonucleotide + H2O <=> Nicotinate D-ribonucleotide + Ammonia (R02322, EC 3.5.1.42). Catalysed by nicotinamide-nucleotide amidase: H7A72_10180.
  Nicotinamide D-ribonucleotide => Nicotinamide-beta-riboside. Nicotinamide D-ribonucleotide + H2O <=> Nicotinamide-beta-riboside + Orthophosphate (R02323, EC 3.1.3.5). Catalysed by 5'-nucleotidase: H7A72_02025.
  Nicotinamide-beta-riboside <=> Nicotinamide. Nicotinamide-beta-riboside + Orthophosphate <=> Nicotinamide + alpha-D-Ribose 1-phosphate (R02294, EC 2.4.2.1). Catalysed by purine-nucleoside phosphorylase: H7A72_11685.

The pathway described above: Nicotinate and nicotinamide metabolism - Janibacter sp. YB324
KEGG pathway jay00760
Class: Metabolism > Metabolism of cofactors and vitamins

## Modules complete in this genome
  NAD biosynthesis, aspartate => quinolinate => NAD (M00115)
